CTP biosynthesis via de novo pathway in Talaromyces stipitatus ATCC 10500

Class: Pyrimidine metabolism. Proteins placed by automatic annotation (unreviewed entries).

Sub-pathway: CTP from UDP
Step 2 of 2: CTP synthase (glutamine hydrolyzing) (EC 6.3.4.2). Genes: TSTA_047380 (B8MKD4)
  UTP + L-glutamine + ATP + H2O = CTP + L-glutamate + ADP + phosphate + 2 H(+) [RHEA:26426]
